Protein ubiquitination in Plasmodium ovale

Class: Protein modification. Proteins placed by automatic annotation (unreviewed entries).

Other members. Genes: SOF1 (POCGH01_03016600, A0A1D3KX82), UBE4B (POCGH01_05014400, A0A1D3KXS8), PRPF19 (POCGH01_08039700, A0A1D3TH49), SKP1 (POCGH01_11013600, A0A1D3TIQ8), RNF5 (POCGH01_11030000, A0A1D3TJ72), TEX1 (POCGH01_11053200, A0A1D3TJS1), PocGH01_12029900 (POCGH01_12029900, A0A1D3TKE7), UBA2 (POCGH01_14062600, A0A1D3UAL2)
